A KEGG organism pathway
Organism: Porifericola rhodea (Prokaryotes > Bacteria > Bacteroidota > Porifericola)
The steps and any description are KEGG's general ones. This genome's genes are matched to them by orthology.

## Genes
- PZB74_11660: anthranilate synthase component I family protein [K01657; EC 4.1.3.27]
- PZB74_11655: aminodeoxychorismate/anthranilate synthase component II [K01658; EC 4.1.3.27]
- PZB74_00305: AMP-binding protein [K01897; EC 6.2.1.3]
- PZB74_13120: long-chain fatty acid--CoA ligase [K01897; EC 6.2.1.3]
- PZB74_02560: Crp/Fnr family transcriptional regulator [K10914]
- PZB74_00905: RibD family protein [K11752; EC 3.5.4.26, 1.1.1.193]
- PZB74_07225: RibD family protein [K11752; EC 3.5.4.26, 1.1.1.193]
- PZB74_14265: DMT family transporter [K09936]
- PZB74_19935: DMT family transporter [K09936]
- yidC (PZB74_12930): membrane protein insertase YidC [K03217]
- secDF (PZB74_11805): protein translocase subunit SecDF [K12257]
- secE (PZB74_01480): preprotein translocase subunit SecE [K03073]
- secG (PZB74_19475): preprotein translocase subunit SecG [K03075]
- secY (PZB74_01315): preprotein translocase subunit SecY [K03076]
- yajC (PZB74_08755): preprotein translocase subunit YajC [K03210]
- secA (PZB74_14065): preprotein translocase subunit SecA [K03070; EC 7.4.2.8]
- ftsY (PZB74_00800): signal recognition particle-docking protein FtsY [K03110]
- ffh (PZB74_22485): signal recognition particle protein [K03106; EC 3.6.5.4]

The pathway described above: Quorum sensing - Porifericola rhodea
KEGG pathway prho02024
Class: Cellular Processes > Cellular community - prokaryotes

Quorum sensing (QS) is a regulatory system that allows bacteria to share information about cell density and adjust gene expression accordingly. All QS bacteria produce and release chemical signal molecules called autoinducers (AIs) that increase in concentration as a function of cell density. The most commonly studied AIs belong to one of the following three categories: acylated homoserine lactones, also referred to as AI-1, used by Gram-negative bacteria; peptide signals, used by Gram-positive bacteria; and AI-2, used by both Gram-negative and Gram-positive bacteria. QS can be divided into at least 4 steps: production of AIs by the bacterial cell; release of AIs, either actively or passively, into the surrounding environment; recognition of AIs by specific receptors; and leading to changes in gene regulation once they exceed a threshold concentration. The processes controlled by QS include virulence, competence, conjugation, antibiotic production, motility, sporulation, and biofilm formation.
